Organism: Parasulfuritortus cantonensis. Proteins placed by automatic annotation (unreviewed entries).

Sub-pathway: L-homocysteine from O-succinyl-L-homoserine
Step 1 of 1. Genes: metZ (EZJ19_02215, A0A4R1BMA3)
  O-succinyl-L-homoserine + hydrogen sulfide = L-homocysteine + succinate [RHEA:27826]

Sub-pathway: L-homoserine from L-aspartate
Step 1 of 3: aspartate kinase (EC 2.7.2.4). Genes: EZJ19_14010 (A0A4R1B5J1)
  L-aspartate + ATP = 4-phospho-L-aspartate + ADP [RHEA:23776]
Step 2 of 3: aspartate-semialdehyde dehydrogenase (EC 1.2.1.11). Genes: asd (EZJ19_02285, A0A4V2NWT2)
  L-aspartate 4-semialdehyde + phosphate + NADP(+) = 4-phospho-L-aspartate + NADPH + H(+) [RHEA:24284]

Sub-pathway: L-methionine from L-homocysteine (MetE route)
Step 1 of 1: 5-methyltetrahydropteroyltriglutamate--homocysteine S-methyltransferase (EC 2.1.1.14). Genes: metE (EZJ19_07005, A0A4R1BEB7)
  5-methyltetrahydropteroyltri-L-glutamate + L-homocysteine = tetrahydropteroyltri-L-glutamate + L-methionine [RHEA:21196]

Sub-pathway: L-methionine from L-homocysteine (MetH route)
Step 1 of 1: methionine synthase (EC 2.1.1.13). Genes: metH (EZJ19_13125, A0A4R1B2K1)
  (6S)-5-methyl-5,6,7,8-tetrahydrofolate + L-homocysteine = (6S)-5,6,7,8-tetrahydrofolate + L-methionine [RHEA:11172]

Not placed at a step:
Other members. Genes: EZJ19_10040 (A0A4R1BAA9)

Pathway: L-methionine biosynthesis via de novo pathway (amino-acid biosynthesis) in Parasulfuritortus cantonensis.
